EMBL GEMs Pseudoduganella violaceinigra DSM 15887: Glycerophospholipid metabolism
Organism: Pseudoduganella violaceinigra DSM 15887
149 reactions and 26 genes.
The model file names no subsystems; reactions are grouped by the subsystem or pathway that their identifiers have in BiGG, VMH, KEGG or MetaCyc, so a group may be only a fragment of its pathway.

1. Acyl-(acyl carrier protein):phosphate acyltransferase (C12:0)
   Dodecanoyl-ACP (n-C12:0ACP) + H+ + Phosphate => Acyl carrier protein + Dodecanoly-phosphate (n-C12:0)  (cytosol)
   Genes: WP_051294035.1 or (WP_028104092.1 and WP_051294035.1)

2. Acyl-phosphate:glycerol-3-phosphate acyltransferase (C12:0)
   Dodecanoly-phosphate (n-C12:0) + Glycerol 3-phosphate => 1-dodecanoyl-sn-glycerol 3-phosphate + H+ + Phosphate  (cytosol)
   Genes: WP_028104652.1

3. 1-tetradecanoyl-sn-glycerol 3-phosphate O-acyltransferase (n-C12:0), EC 2.3.1.51
   1-dodecanoyl-sn-glycerol 3-phosphate + Dodecanoyl-ACP (n-C12:0ACP) => Acyl carrier protein + 1,2-didodecanoyl-sn-glycerol 3-phosphate  (cytosol)
   Genes: WP_051294132.1 or WP_083941283.1

4. CDP-diacylglycerol synthetase (n-C12:0), EC 2.7.7.41
   CTP + H+ + 1,2-didodecanoyl-sn-glycerol 3-phosphate => CDP-1,2-didodecanoylglycerol + Diphosphate  (cytosol)
   Genes: WP_028101265.1 or WP_083941086.1

5. Phosphatidylglycerol synthase (n-C12:0), EC 2.7.8.5
   CDP-1,2-didodecanoylglycerol + Glycerol 3-phosphate => CMP + H+ + Phosphatidylglycerophosphate (didodecanoyl, n-C12:0)  (cytosol)
   Genes: WP_028104077.1

6. Phosphatidylserine syntase (n-C12:0), EC 2.7.8.8
   CDP-1,2-didodecanoylglycerol + L-Serine => CMP + H+ + Phosphatidylserine (didodecanoyl, n-C12:0)  (cytosol)
   Genes: WP_028103018.1 or WP_028104336.1

7. Phosphatidylserine decarboxylase (n-C12:0), EC 4.1.1.65
   H+ + Phosphatidylserine (didodecanoyl, n-C12:0) => CO2 + Phosphatidylethanolamine (didodecanoyl, n-C12:0)  (cytosol)
   Genes: WP_028102399.1

8. Phosphatidate phosphatase (n-C12:0)
   H2O + 1,2-didodecanoyl-sn-glycerol 3-phosphate => 1,2-Diacyl-sn-glycerol (didodecanoyl, n-C12:0) + Phosphate  (cytosol)

9. Diacylglycerol kinase (n-C12:0)
   1,2-Diacyl-sn-glycerol (didodecanoyl, n-C12:0) + ATP => ADP + H+ + 1,2-didodecanoyl-sn-glycerol 3-phosphate  (cytosol)
   Genes: WP_028101832.1

10. Acylphosphatase (C12:0)
   Dodecanoly-phosphate (n-C12:0) + H2O => Dodecanoate (n-C12:0) + 2 H+ + Phosphate  (cytosol)
   Genes: WP_028105023.1

11. 2-acyl-glycerophospho-ethanolamine acyltransferase (n-C12:0)
   2-Acyl-sn-glycero-3-phosphoethanolamine (n-C12:0) + ATP + Dodecanoate (n-C12:0) => AMP + Phosphatidylethanolamine (didodecanoyl, n-C12:0) + Diphosphate  (cytosol)
   Genes: WP_028104961.1 or WP_028104992.1

12. 2-acyl-glycerophospho-glycerol acyltransferase (n-C12:0)
   2-Acyl-sn-glycero-3-phosphoglycerol (n-C12:0) + ATP + Dodecanoate (n-C12:0) => AMP + Phosphatidylglycerol (didodecanoyl, n-C12:0) + Diphosphate  (cytosol)
   Genes: WP_028104961.1 or WP_028104992.1

13. Acyl-(acyl carrier protein):phosphate acyltransferase (C14:0)
   H+ + Myristoyl-ACP (n-C14:0ACP) + Phosphate => Acyl carrier protein + Tetradecanoyl-phosphate (n-C14:0)  (cytosol)
   Genes: WP_051294035.1 or (WP_028104092.1 and WP_051294035.1)

14. Acyl-phosphate:glycerol-3-phosphate acyltransferase (C14:0)
   Glycerol 3-phosphate + Tetradecanoyl-phosphate (n-C14:0) => 1-tetradecanoyl-sn-glycerol 3-phosphate + H+ + Phosphate  (cytosol)
   Genes: WP_028104652.1

15. 1-tetradecanoyl-sn-glycerol 3-phosphate O-acyltransferase (n-C14:0), EC 2.3.1.51
   1-tetradecanoyl-sn-glycerol 3-phosphate + Myristoyl-ACP (n-C14:0ACP) => Acyl carrier protein + 1,2-ditetradecanoyl-sn-glycerol 3-phosphate  (cytosol)
   Genes: WP_051294132.1 or WP_083941283.1

16. CDP-diacylglycerol synthetase (n-C14:0), EC 2.7.7.41
   CTP + H+ + 1,2-ditetradecanoyl-sn-glycerol 3-phosphate => CDP-1,2-ditetradecanoylglycerol + Diphosphate  (cytosol)
   Genes: WP_083941086.1

17. Phosphatidylglycerol synthase (n-C14:0)
   CDP-1,2-ditetradecanoylglycerol + Glycerol 3-phosphate => CMP + H+ + Phosphatidylglycerophosphate (ditetradecanoyl, n-C14:0)  (cytosol)
   Genes: WP_028104077.1

18. Phosphatidylserine syntase (n-C14:0)
   CDP-1,2-ditetradecanoylglycerol + L-Serine => CMP + H+ + Phosphatidylserine (ditetradecanoyl, n-C14:0)  (cytosol)
   Genes: WP_028103018.1

19. Phosphatidylserine decarboxylase (n-C14:0)
   H+ + Phosphatidylserine (ditetradecanoyl, n-C14:0) => CO2 + Phosphatidylethanolamine (ditetradecanoyl, n-C14:0)  (cytosol)
   Genes: WP_028102399.1

20. Phosphatidate phosphatase (n-C14:0)
   H2O + 1,2-ditetradecanoyl-sn-glycerol 3-phosphate => 1,2-Diacyl-sn-glycerol (ditetradecanoyl, n-C14:0) + Phosphate  (cytosol)

21. Diacylglycerol kinase (n-C14:0)
   1,2-Diacyl-sn-glycerol (ditetradecanoyl, n-C14:0) + ATP => ADP + H+ + 1,2-ditetradecanoyl-sn-glycerol 3-phosphate  (cytosol)
   Genes: WP_028101832.1

22. Acylphosphatase (C14:0)
   H2O + Tetradecanoyl-phosphate (n-C14:0) => 2 H+ + Phosphate + Tetradecanoate (n-C14:0)  (cytosol)
   Genes: WP_028105023.1

23. 2-acyl-glycerophospho-ethanolamine acyltransferase (n-C14:0)
   2-Acyl-sn-glycero-3-phosphoethanolamine (n-C14:0) + ATP + Tetradecanoate (n-C14:0) => AMP + Phosphatidylethanolamine (ditetradecanoyl, n-C14:0) + Diphosphate  (cytosol)
   Genes: WP_028104961.1 or WP_028104992.1

24. 2-acyl-glycerophospho-glycerol acyltransferase (n-C14:0)
   2-Acyl-sn-glycero-3-phosphoglycerol (n-C14:0) + ATP + Tetradecanoate (n-C14:0) => AMP + Phosphatidylglycerol (ditetradecanoyl, n-C14:0) + Diphosphate  (cytosol)
   Genes: WP_028104961.1 or WP_028104992.1

25. Acyl-(acyl carrier protein):phosphate acyltransferase (C14:1)
   H+ + Phosphate + Cis-tetradec-7-enoyl-[acyl-carrier protein] (n-C14:1) => Acyl carrier protein + Tetradecanoyl-phosphate (n-C14:1)  (cytosol)
   Genes: WP_051294035.1 or (WP_028104092.1 and WP_051294035.1)

26. Acyl-phosphate:glycerol-3-phosphate acyltransferase (C14:1)
   Glycerol 3-phosphate + Tetradecanoyl-phosphate (n-C14:1) => 1-tetradec-7-enoyl-sn-glycerol 3-phosphate + H+ + Phosphate  (cytosol)
   Genes: WP_028104652.1

27. 1-tetradec-7-enoyl-sn-glycerol 3-phosphate O-acyltransferase (n-C14:1), EC 2.3.1.51
   1-tetradec-7-enoyl-sn-glycerol 3-phosphate + Cis-tetradec-7-enoyl-[acyl-carrier protein] (n-C14:1) => Acyl carrier protein + 1,2-ditetradec-7-enoyl-sn-glycerol 3-phosphate  (cytosol)
   Genes: WP_083941283.1

28. CDP-diacylglycerol synthetase (n-C14:1), EC 2.7.7.41
   CTP + H+ + 1,2-ditetradec-7-enoyl-sn-glycerol 3-phosphate => CDP-1,2-ditetradec-7-enoylglycerol + Diphosphate  (cytosol)
   Genes: WP_083941086.1

29. Phosphatidylglycerol synthase (n-C14:1)
   CDP-1,2-ditetradec-7-enoylglycerol + Glycerol 3-phosphate => CMP + H+ + Phosphatidylglycerophosphate (ditetradec-7-enoyl, n-C14:1)  (cytosol)
   Genes: WP_028104077.1

30. Phosphatidylserine syntase (n-C14:1)
   CDP-1,2-ditetradec-7-enoylglycerol + L-Serine => CMP + H+ + Phosphatidylserine (ditetradec-7-enoyl, n-C14:1)  (cytosol)
   Genes: WP_028103018.1

31. Phosphatidylserine decarboxylase (n-C14:1)
   H+ + Phosphatidylserine (ditetradec-7-enoyl, n-C14:1) => CO2 + Phosphatidylethanolamine (ditetradec-7-enoyl, n-C14:1)  (cytosol)
   Genes: WP_028102399.1

32. Phosphatidate phosphatase (n-C14:1)
   H2O + 1,2-ditetradec-7-enoyl-sn-glycerol 3-phosphate => 1,2-Diacyl-sn-glycerol (ditetradec-7-enoyl, n-C14:1) + Phosphate  (cytosol)

33. Diacylglycerol kinase (n-C14:1)
   1,2-Diacyl-sn-glycerol (ditetradec-7-enoyl, n-C14:1) + ATP => ADP + H+ + 1,2-ditetradec-7-enoyl-sn-glycerol 3-phosphate  (cytosol)
   Genes: WP_028101832.1

34. Acylphosphatase (C14:1)
   H2O + Tetradecanoyl-phosphate (n-C14:1) => 2 H+ + Phosphate + Tetradecenoate (n-C14:1)  (cytosol)
   Genes: WP_028105023.1

35. 2-acyl-glycerophospho-ethanolamine acyltransferase (n-C14:1)
   2-Acyl-sn-glycero-3-phosphoethanolamine (n-C14:1) + ATP + Tetradecenoate (n-C14:1) => AMP + Phosphatidylethanolamine (ditetradec-7-enoyl, n-C14:1) + Diphosphate  (cytosol)
   Genes: WP_028104961.1 or WP_028104992.1

36. 2-acyl-glycerophospho-glycerol acyltransferase (n-C14:1)
   2-Acyl-sn-glycero-3-phosphoglycerol (n-C14:1) + ATP + Tetradecenoate (n-C14:1) => AMP + Phosphatidylglycerol (ditetradec-7-enoyl, n-C14:1) + Diphosphate  (cytosol)
   Genes: WP_028104961.1 or WP_028104992.1

37. Acyl-(acyl carrier protein):phosphate acyltransferase (C16:0)
   H+ + Palmitoyl-ACP (n-C16:0ACP) + Phosphate => Acyl carrier protein + Hexadecanoyl-phosphate (n-C16:0)  (cytosol)
   Genes: WP_051294035.1 or (WP_028104092.1 and WP_051294035.1)

38. Acyl-phosphate:glycerol-3-phosphate acyltransferase (C16:0)
   Glycerol 3-phosphate + Hexadecanoyl-phosphate (n-C16:0) => 1-hexadecanoyl-sn-glycerol 3-phosphate + H+ + Phosphate  (cytosol)
   Genes: WP_028104652.1

39. 1-hexadecanoyl-sn-glycerol 3-phosphate O-acyltransferase (n-C16:0), EC 2.3.1.51
   1-hexadecanoyl-sn-glycerol 3-phosphate + Palmitoyl-ACP (n-C16:0ACP) => Acyl carrier protein + 1,2-dihexadecanoyl-sn-glycerol 3-phosphate  (cytosol)
   Genes: WP_051294132.1 or WP_083941283.1

40. CDP-diacylglycerol synthetase (n-C16:0), EC 2.7.7.41
   CTP + H+ + 1,2-dihexadecanoyl-sn-glycerol 3-phosphate => CDP-1,2-dihexadecanoylglycerol + Diphosphate  (cytosol)
   Genes: WP_028101265.1 or WP_083941086.1

41. CDPPT160
   CDP-1,2-dihexadecanoylglycerol + Myo-Inositol => CMP + H+ + Phosphatidyl 1D myo inositol  (cytosol)
   Genes: WP_028102586.1

42. Phosphatidylglycerol synthase (n-C16:0), EC 2.7.8.5
   CDP-1,2-dihexadecanoylglycerol + Glycerol 3-phosphate => CMP + H+ + Phosphatidylglycerophosphate (dihexadecanoyl, n-C16:0)  (cytosol)
   Genes: WP_028104077.1

43. Phosphatidylserine syntase (n-C16:0), EC 2.7.8.8
   CDP-1,2-dihexadecanoylglycerol + L-Serine => CMP + H+ + Phosphatidylserine (dihexadecanoyl, n-C16:0)  (cytosol)
   Genes: WP_028103018.1 or WP_028104336.1

44. Phosphatidylserine decarboxylase (n-C16:0), EC 4.1.1.65
   H+ + Phosphatidylserine (dihexadecanoyl, n-C16:0) => CO2 + Phosphatidylethanolamine (dihexadecanoyl, n-C16:0)  (cytosol)
   Genes: WP_028102399.1

45. Phosphatidate phosphatase (n-C16:0), EC 3.1.3.4
   H2O + 1,2-dihexadecanoyl-sn-glycerol 3-phosphate => 1,2-Diacyl-sn-glycerol (dihexadecanoyl, n-C16:0) + Phosphate  (cytosol)
   Genes: WP_028100816.1

46. Diacylglycerol kinase (n-C16:0), EC 2.7.1.107
   1,2-Diacyl-sn-glycerol (dihexadecanoyl, n-C16:0) + ATP => ADP + H+ + 1,2-dihexadecanoyl-sn-glycerol 3-phosphate  (cytosol)
   Genes: WP_028101832.1

47. Acylphosphatase (C16:0)
   H2O + Hexadecanoyl-phosphate (n-C16:0) => 2 H+ + Hexadecanoate (n-C16:0) + Phosphate  (cytosol)
   Genes: WP_028105023.1

48. 2-acyl-glycerophospho-ethanolamine acyltransferase (n-C16:0), EC 2.3.1.40
   2-Acyl-sn-glycero-3-phosphoethanolamine (n-C16:0) + ATP + Hexadecanoate (n-C16:0) => AMP + Phosphatidylethanolamine (dihexadecanoyl, n-C16:0) + Diphosphate  (cytosol)
   Genes: WP_028104961.1 or WP_028104992.1

49. 2-acyl-glycerophospho-glycerol acyltransferase (n-C16:0)
   2-Acyl-sn-glycero-3-phosphoglycerol (n-C16:0) + ATP + Hexadecanoate (n-C16:0) => AMP + Phosphatidylglycerol (dihexadecanoyl, n-C16:0) + Diphosphate  (cytosol)
   Genes: WP_028104961.1 or WP_028104992.1

50. Acyl-(acyl carrier protein):phosphate acyltransferase (C16:1)
   H+ + Cis-hexadec-9-enoyl-[acyl-carrier protein] (n-C16:1) + Phosphate => Acyl carrier protein + Hexadecanoyl-phosphate (n-C16:1)  (cytosol)
   Genes: WP_051294035.1 or (WP_028104092.1 and WP_051294035.1)

51. Acyl-phosphate:glycerol-3-phosphate acyltransferase (C16:1)
   Glycerol 3-phosphate + Hexadecanoyl-phosphate (n-C16:1) => 1-hexadec-9-enoyl-sn-glycerol 3-phosphate + H+ + Phosphate  (cytosol)
   Genes: WP_028104652.1

52. 1-hexadec-7-enoyl-sn-glycerol 3-phosphate O-acyltransferase (n-C16:1), EC 2.3.1.51
   1-hexadec-9-enoyl-sn-glycerol 3-phosphate + Cis-hexadec-9-enoyl-[acyl-carrier protein] (n-C16:1) => Acyl carrier protein + 1,2-dihexadec-9-enoyl-sn-glycerol 3-phosphate  (cytosol)
   Genes: WP_051294132.1 or WP_083941283.1

53. CDP-diacylglycerol synthetase (n-C16:1), EC 2.7.7.41
   CTP + H+ + 1,2-dihexadec-9-enoyl-sn-glycerol 3-phosphate => CDP-1,2-dihexadec-9-enoylglycerol + Diphosphate  (cytosol)
   Genes: WP_028101265.1 or WP_083941086.1

54. Phosphatidylglycerol synthase (n-C16:1), EC 2.7.8.5
   CDP-1,2-dihexadec-9-enoylglycerol + Glycerol 3-phosphate => CMP + H+ + Phosphatidylglycerophosphate (dihexadec-9-enoyl, n-C16:1)  (cytosol)
   Genes: WP_028104077.1

55. Phosphatidylserine syntase (n-C16:1), EC 2.7.8.8
   CDP-1,2-dihexadec-9-enoylglycerol + L-Serine => CMP + H+ + Phosphatidylserine (dihexadec-9-enoyl, n-C16:1)  (cytosol)
   Genes: WP_028103018.1 or WP_028104336.1

56. Phosphatidylserine decarboxylase (n-C16:1), EC 4.1.1.65
   H+ + Phosphatidylserine (dihexadec-9-enoyl, n-C16:1) => CO2 + Phosphatidylethanolamine (dihexadec-9enoyl, n-C16:1)  (cytosol)
   Genes: WP_028102399.1

57. Acylphosphatase (C16:1)
   H2O + Hexadecanoyl-phosphate (n-C16:1) => 2 H+ + Hexadecenoate (n-C16:1) + Phosphate  (cytosol)
   Genes: WP_028105023.1

58. 2-acyl-glycerophospho-ethanolamine acyltransferase (n-C16:1)
   2-Acyl-sn-glycero-3-phosphoethanolamine (n-C16:1) + ATP + Hexadecenoate (n-C16:1) => AMP + Phosphatidylethanolamine (dihexadec-9enoyl, n-C16:1) + Diphosphate  (cytosol)
   Genes: WP_028104961.1 or WP_028104992.1

59. 2-acyl-glycerophospho-glycerol acyltransferase (n-C16:1)
   2-Acyl-sn-glycero-3-phosphoglycerol (n-C16:1) + ATP + Hexadecenoate (n-C16:1) => AMP + Phosphatidylglycerol (dihexadec-9-enoyl, n-C16:1) + Diphosphate  (cytosol)
   Genes: WP_028104961.1 or WP_028104992.1

60. Acyl-(acyl carrier protein):phosphate acyltransferase (C18:0)
   H+ + Octadecanoyl-ACP (n-C18:0ACP) + Phosphate => Acyl carrier protein + Octadecanoyl-phosphate (n-C18:0)  (cytosol)
   Genes: WP_051294035.1 or (WP_028104092.1 and WP_051294035.1)

61. Acyl-phosphate:glycerol-3-phosphate acyltransferase (C18:0)
   Glycerol 3-phosphate + Octadecanoyl-phosphate (n-C18:0) => 1-octadecanoyl-sn-glycerol 3-phosphate + H+ + Phosphate  (cytosol)
   Genes: WP_028104652.1

62. 1-octadecanoyl-sn-glycerol 3-phosphate O-acyltransferase (n-C18:0), EC 2.3.1.51
   1-octadecanoyl-sn-glycerol 3-phosphate + Octadecanoyl-ACP (n-C18:0ACP) => Acyl carrier protein + 1,2-dioctadecanoyl-sn-glycerol 3-phosphate  (cytosol)
   Genes: WP_051294132.1 or WP_083941283.1

63. CDP-diacylglycerol synthetase (n-C18:0), EC 2.7.7.41
   CTP + H+ + 1,2-dioctadecanoyl-sn-glycerol 3-phosphate => CDP-1,2-dioctadecanoylglycerol + Diphosphate  (cytosol)
   Genes: WP_028101265.1 or WP_083941086.1

64. Phosphatidylglycerol synthase (n-C18:0), EC 2.7.8.5
   CDP-1,2-dioctadecanoylglycerol + Glycerol 3-phosphate => CMP + H+ + Phosphatidylglycerophosphate (dioctadecanoyl, n-C18:0)  (cytosol)
   Genes: WP_028104077.1

65. Phosphatidylserine syntase (n-C18:0), EC 2.7.8.8
   CDP-1,2-dioctadecanoylglycerol + L-Serine => CMP + H+ + Phosphatidylserine (dioctadecanoyl, n-C18:0)  (cytosol)
   Genes: WP_028103018.1 or WP_028104336.1

66. Phosphatidylserine decarboxylase (n-C18:0), EC 4.1.1.65
   H+ + Phosphatidylserine (dioctadecanoyl, n-C18:0) => CO2 + Phosphatidylethanolamine (dioctadecanoyl, n-C18:0)  (cytosol)
   Genes: WP_028102399.1

67. Phosphatidate phosphatase (n-C18:0)
   H2O + 1,2-dioctadecanoyl-sn-glycerol 3-phosphate => 1,2-Diacyl-sn-glycerol (dioctadecanoyl, n-C18:0) + Phosphate  (cytosol)

68. Diacylglycerol kinase (n-C18:0)
   1,2-Diacyl-sn-glycerol (dioctadecanoyl, n-C18:0) + ATP => ADP + H+ + 1,2-dioctadecanoyl-sn-glycerol 3-phosphate  (cytosol)
   Genes: WP_028101832.1

69. Acylphosphatase (C18:0)
   H2O + Octadecanoyl-phosphate (n-C18:0) => 2 H+ + Octadecanoate (n-C18:0) + Phosphate  (cytosol)
   Genes: WP_028105023.1

70. 2-acyl-glycerophospho-ethanolamine acyltransferase (n-C18:0), EC 2.3.1.40
   2-Acyl-sn-glycero-3-phosphoethanolamine (n-C18:0) + ATP + Octadecanoate (n-C18:0) => AMP + Phosphatidylethanolamine (dioctadecanoyl, n-C18:0) + Diphosphate  (cytosol)
   Genes: WP_028104961.1 or WP_028104992.1

71. 2-acyl-glycerophospho-glycerol acyltransferase (n-C18:0)
   2-Acyl-sn-glycero-3-phosphoglycerol (n-C18:0) + ATP + Octadecanoate (n-C18:0) => AMP + Phosphatidylglycerol (dioctadecanoyl, n-C18:0) + Diphosphate  (cytosol)
   Genes: WP_028104961.1 or WP_028104992.1

72. Acyl-(acyl carrier protein):phosphate acyltransferase (C18:1)
   H+ + Cis-octadec-11-enoyl-[acyl-carrier protein] (n-C18:1) + Phosphate => Acyl carrier protein + Octadecanoyl-phosphate (n-C18:1)  (cytosol)
   Genes: WP_051294035.1 or (WP_028104092.1 and WP_051294035.1)

73. Acyl-phosphate:glycerol-3-phosphate acyltransferase (C18:1)
   Glycerol 3-phosphate + Octadecanoyl-phosphate (n-C18:1) => 1-octadec-11-enoyl-sn-glycerol 3-phosphate + H+ + Phosphate  (cytosol)
   Genes: WP_028104652.1

74. 1-octadec-7-enoyl-sn-glycerol 3-phosphate O-acyltransferase (n-C18:1), EC 2.3.1.51
   1-octadec-11-enoyl-sn-glycerol 3-phosphate + Cis-octadec-11-enoyl-[acyl-carrier protein] (n-C18:1) => Acyl carrier protein + 1,2-dioctadec-11-enoyl-sn-glycerol 3-phosphate  (cytosol)
   Genes: WP_051294132.1 or WP_083941283.1

75. CDP-diacylglycerol synthetase (n-C18:1), EC 2.7.7.41
   CTP + H+ + 1,2-dioctadec-11-enoyl-sn-glycerol 3-phosphate => CDP-1,2-dioctadec-11-enoylglycerol + Diphosphate  (cytosol)
   Genes: WP_028101265.1 or WP_083941086.1

76. Phosphatidylglycerol synthase (n-C18:1), EC 2.7.8.5
   CDP-1,2-dioctadec-11-enoylglycerol + Glycerol 3-phosphate => CMP + H+ + Phosphatidylglycerophosphate (dioctadec-11-enoyl, n-C18:1)  (cytosol)
   Genes: WP_028104077.1

77. Phosphatidylserine syntase (n-C18:1), EC 2.7.8.8
   CDP-1,2-dioctadec-11-enoylglycerol + L-Serine => CMP + H+ + Phosphatidylserine (dioctadec-11-enoyl, n-C18:1)  (cytosol)
   Genes: WP_028103018.1 or WP_028104336.1

78. Phosphatidylserine decarboxylase (n-C18:1), EC 4.1.1.65
   H+ + Phosphatidylserine (dioctadec-11-enoyl, n-C18:1) => CO2 + Phosphatidylethanolamine (dioctadec-11-enoyl, n-C18:1)  (cytosol)
   Genes: WP_028102399.1

79. Phosphatidate phosphatase (n-C18:1)
   H2O + 1,2-dioctadec-11-enoyl-sn-glycerol 3-phosphate => 1,2-Diacyl-sn-glycerol (dioctadec-11-enoyl, n-C18:1) + Phosphate  (cytosol)

80. Diacylglycerol kinase (n-C18:1)
   1,2-Diacyl-sn-glycerol (dioctadec-11-enoyl, n-C18:1) + ATP => ADP + H+ + 1,2-dioctadec-11-enoyl-sn-glycerol 3-phosphate  (cytosol)
   Genes: WP_028101832.1

81. Acylphosphatase (C18:1)
   H2O + Octadecanoyl-phosphate (n-C18:1) => 2 H+ + Octadecenoate (n-C18:1) + Phosphate  (cytosol)
   Genes: WP_028105023.1

82. 2-acyl-glycerophospho-ethanolamine acyltransferase (n-C18:1)
   2-Acyl-sn-glycero-3-phosphoethanolamine (n-C18:1) + ATP + Octadecenoate (n-C18:1) => AMP + Phosphatidylethanolamine (dioctadec-11-enoyl, n-C18:1) + Diphosphate  (cytosol)
   Genes: WP_028104961.1 or WP_028104992.1

83. 2-acyl-glycerophospho-glycerol acyltransferase (n-C18:1)
   2-Acyl-sn-glycero-3-phosphoglycerol (n-C18:1) + ATP + Octadecenoate (n-C18:1) => AMP + Phosphatidylglycerol (dioctadec-11-enoyl, n-C18:1) + Diphosphate  (cytosol)
   Genes: WP_028104961.1 or WP_028104992.1

84. Diacylglycerol kinase (n-C16:1)
   1,2-Diacyl-sn-glycerol (dihexadec-9-enoyl, n-C16:1) + ATP => ADP + H+ + 1,2-dihexadec-9-enoyl-sn-glycerol 3-phosphate  (cytosol)
   Genes: WP_028101832.1

85. Glycerophosphodiester phosphodiesterase (Glycerophosphoinositol), EC 3.1.4.44
   Sn-Glycero-3-phospho-1-inositol + H2O => Glycerol 3-phosphate + H+ + Myo-Inositol  (periplasm)
   Genes: WP_083941043.1

86. Lysophospholipase L2 (2-acylglycerophosphotidate, n-C12:0), EC 3.1.1.5
   2-dodecanoyl-sn-glycerol 3-phosphate + H2O => Dodecanoate (n-C12:0) + Glycerol 3-phosphate + 2 H+  (cytosol)
   Genes: WP_035374158.1

87. Glycerol-3-phosphate acyltransferase (C16:0), EC 2.3.1.15
   Glycerol 3-phosphate + Palmitoyl-ACP (n-C16:0ACP) => 1-hexadecanoyl-sn-glycerol 3-phosphate + Acyl carrier protein  (cytosol)
   Genes: WP_028102239.1

88. Glycerol-3-phosphate acyltransferase (C16:1), EC 2.3.1.15
   Glycerol 3-phosphate + Cis-hexadec-9-enoyl-[acyl-carrier protein] (n-C16:1) => 1-hexadec-9-enoyl-sn-glycerol 3-phosphate + Acyl carrier protein  (cytosol)
   Genes: WP_028102239.1

89. Glycerol-3-phosphate acyltransferase (C18:0), EC 2.3.1.15
   Glycerol 3-phosphate + Octadecanoyl-ACP (n-C18:0ACP) => 1-octadecanoyl-sn-glycerol 3-phosphate + Acyl carrier protein  (cytosol)
   Genes: WP_028102239.1

90. Glycerol-3-phosphate acyltransferase (C18:1), EC 2.3.1.15
   Glycerol 3-phosphate + Cis-octadec-11-enoyl-[acyl-carrier protein] (n-C18:1) => 1-octadec-11-enoyl-sn-glycerol 3-phosphate + Acyl carrier protein  (cytosol)
   Genes: WP_028102239.1

91. Glycerol-3-phosphate dehydrogenase (NAD), EC 1.1.1.94
   Glycerol 3-phosphate + NAD+ <=> Dihydroxyacetone phosphate + H+ + NADH  (cytosol)
   Genes: WP_035374552.1

92. Glycerol-3-phosphate dehydrogenase (NADP), EC 1.1.1.94
   Dihydroxyacetone phosphate + H+ + NADPH => Glycerol 3-phosphate + NADP+  (cytosol)
   Genes: WP_035374552.1

93. Glycerol 3 phosphate dehydrogenase  menaquinone 7
   Glycerol 3-phosphate + Menaquinone 7 => Dihydroxyacetone phosphate + Menaquinol 7  (cytosol)
   Genes: WP_028104194.1

94. Lysophospholipase L2 (2-acylglycerophosphotidate, n-C14:0), EC 3.1.1.5
   2-tetradecanoyl-sn-glycerol 3-phosphate + H2O => Glycerol 3-phosphate + 2 H+ + Tetradecanoate (n-C14:0)  (cytosol)
   Genes: WP_035374158.1

95. Lysophospholipase L2 (2-acylglycerophosphotidate, n-C14:1), EC 3.1.1.5
   2-tetradec-7-enoyl-sn-glycerol 3-phosphate + H2O => Glycerol 3-phosphate + 2 H+ + Tetradecenoate (n-C14:1)  (cytosol)
   Genes: WP_035374158.1

96. Lysophospholipase L2 (2-acylglycerophosphotidate, n-C16:0), EC 3.1.1.5
   2-hexadecanoyl-sn-glycerol 3-phosphate + H2O => Glycerol 3-phosphate + 2 H+ + Hexadecanoate (n-C16:0)  (cytosol)
   Genes: WP_035374158.1

97. Lysophospholipase L2 (2-acylglycerophosphotidate, n-C16:1)
   2-hexadec-9-enoyl-sn-glycerol 3-phosphate + H2O => Glycerol 3-phosphate + 2 H+ + Hexadecenoate (n-C16:1)  (cytosol)
   Genes: WP_035374158.1

98. Lysophospholipase L2 (2-acylglycerophosphotidate, n-C18:0), EC 3.1.1.5
   2-octadecanoyl-sn-glycerol 3-phosphate + H2O => Glycerol 3-phosphate + 2 H+ + Octadecanoate (n-C18:0)  (cytosol)
   Genes: WP_035374158.1

99. Lysophospholipase L2 (2-acylglycerophosphotidate, n-C18:1)
   2-octadec-11-enoyl-sn-glycerol 3-phosphate + H2O => Glycerol 3-phosphate + 2 H+ + Octadecenoate (n-C18:1)  (cytosol)
   Genes: WP_035374158.1

100. Lysophospholipase L2 (2-acylglycerophosphoethanolamine, n-C12:0)
   2-Acyl-sn-glycero-3-phosphoethanolamine (n-C12:0) + H2O => Dodecanoate (n-C12:0) + Sn-Glycero-3-phosphoethanolamine + H+  (cytosol)
   Genes: WP_035374158.1

101. Glycerophosphodiester phosphodiesterase (Glycerophosphoethanolamine), EC 3.1.4.46
   Sn-Glycero-3-phosphoethanolamine + H2O => Ethanolamine + Glycerol 3-phosphate + H+  (cytosol)
   Genes: WP_028100589.1 or WP_028102861.1 or WP_083941043.1

102. Lysophospholipase L2 (2-acylglycerophosphoethanolamine, n-C14:0)
   2-Acyl-sn-glycero-3-phosphoethanolamine (n-C14:0) + H2O => Sn-Glycero-3-phosphoethanolamine + H+ + Tetradecanoate (n-C14:0)  (cytosol)
   Genes: WP_035374158.1

103. Lysophospholipase L2 (2-acylglycerophosphoethanolamine, n-C14:1)
   2-Acyl-sn-glycero-3-phosphoethanolamine (n-C14:1) + H2O => Sn-Glycero-3-phosphoethanolamine + H+ + Tetradecenoate (n-C14:1)  (cytosol)
   Genes: WP_035374158.1

104. Lysophospholipase L2 (2-acylglycerophosphoethanolamine, n-C16:0), EC 3.1.1.5
   2-Acyl-sn-glycero-3-phosphoethanolamine (n-C16:0) + H2O => Sn-Glycero-3-phosphoethanolamine + H+ + Hexadecanoate (n-C16:0)  (cytosol)
   Genes: WP_035374158.1 or WP_051293720.1

105. Lysophospholipase L2 (2-acylglycerophosphoethanolamine, n-C16:1)
   2-Acyl-sn-glycero-3-phosphoethanolamine (n-C16:1) + H2O => Sn-Glycero-3-phosphoethanolamine + H+ + Hexadecenoate (n-C16:1)  (cytosol)
   Genes: WP_035374158.1

106. Lysophospholipase L2 (2-acylglycerophosphoethanolamine, n-C18:0), EC 3.1.1.5
   2-Acyl-sn-glycero-3-phosphoethanolamine (n-C18:0) + H2O => Sn-Glycero-3-phosphoethanolamine + H+ + Octadecanoate (n-C18:0)  (cytosol)
   Genes: WP_035374158.1 or WP_051293720.1

107. Lysophospholipase L2 (2-acylglycerophosphoethanolamine, n-C18:1)
   2-Acyl-sn-glycero-3-phosphoethanolamine (n-C18:1) + H2O => Sn-Glycero-3-phosphoethanolamine + H+ + Octadecenoate (n-C18:1)  (cytosol)
   Genes: WP_035374158.1

108. Lysophospholipase L2 (2-acylglycerophosphoglycerol, n-C12:0)
   2-Acyl-sn-glycero-3-phosphoglycerol (n-C12:0) + H2O => Dodecanoate (n-C12:0) + Glycerophosphoglycerol + H+  (cytosol)
   Genes: WP_035374158.1

109. Glycerophosphodiester phosphodiesterase (Glycerophosphoglycerol), EC 3.1.4.46
   Glycerophosphoglycerol + H2O => Glycerol + Glycerol 3-phosphate + H+  (cytosol)
   Genes: WP_028100589.1 or WP_083941043.1

110. Lysophospholipase L2 (2-acylglycerophosphoglycerol, n-C14:0)
   2-Acyl-sn-glycero-3-phosphoglycerol (n-C14:0) + H2O => Glycerophosphoglycerol + H+ + Tetradecanoate (n-C14:0)  (cytosol)
   Genes: WP_035374158.1

111. Lysophospholipase L2 (2-acylglycerophosphoglycerol, n-C14:1)
   2-Acyl-sn-glycero-3-phosphoglycerol (n-C14:1) + H2O => Glycerophosphoglycerol + H+ + Tetradecenoate (n-C14:1)  (cytosol)
   Genes: WP_035374158.1

112. Lysophospholipase L2 (2-acylglycerophosphoglycerol, n-C16:0)
   2-Acyl-sn-glycero-3-phosphoglycerol (n-C16:0) + H2O => Glycerophosphoglycerol + H+ + Hexadecanoate (n-C16:0)  (cytosol)
   Genes: WP_035374158.1

113. Lysophospholipase L2 (2-acylglycerophosphoglycerol, n-C16:1)
   2-Acyl-sn-glycero-3-phosphoglycerol (n-C16:1) + H2O => Glycerophosphoglycerol + H+ + Hexadecenoate (n-C16:1)  (cytosol)
   Genes: WP_035374158.1

114. Lysophospholipase L2 (2-acylglycerophosphoglycerol, n-C18:0)
   2-Acyl-sn-glycero-3-phosphoglycerol (n-C18:0) + H2O => Glycerophosphoglycerol + H+ + Octadecanoate (n-C18:0)  (cytosol)
   Genes: WP_035374158.1

115. Lysophospholipase L2 (2-acylglycerophosphoglycerol, n-C18:1)
   2-Acyl-sn-glycero-3-phosphoglycerol (n-C18:1) + H2O => Glycerophosphoglycerol + H+ + Octadecenoate (n-C18:1)  (cytosol)
   Genes: WP_035374158.1

116. Phosphatidylglycerol phosphate phosphatase (periplasm, n-C14:0), EC 3.1.3.27
   H2O + Phosphatidylglycerophosphate (didodecanoyl, n-C12:0) => Phosphatidylglycerol (didodecanoyl, n-C12:0) + Phosphate  (periplasm)

117. Phospholipase A1 (phosphatidylglycerol, n-C12:0) (periplasm)
   H2O + Phosphatidylglycerol (didodecanoyl, n-C12:0) => 2-Acyl-sn-glycero-3-phosphoglycerol (n-C12:0) + Dodecanoate (n-C12:0) + H+  (periplasm)

118. Phosphatidylglycerol phosphate phosphatase (periplasm, n-C14:0)
   H2O + Phosphatidylglycerophosphate (ditetradecanoyl, n-C14:0) => Phosphatidylglycerol (ditetradecanoyl, n-C14:0) + Phosphate  (periplasm)

119. Phospholipase A1 (phosphatidylglycerol, n-C14:0) (periplasm)
   H2O + Phosphatidylglycerol (ditetradecanoyl, n-C14:0) => 2-Acyl-sn-glycero-3-phosphoglycerol (n-C14:0) + H+ + Tetradecanoate (n-C14:0)  (periplasm)

120. Phospholipase A2 (phosphatidylglycerol, n-C14:0) (periplasm)
   H2O + Phosphatidylglycerol (ditetradecanoyl, n-C14:0) => 1-Acyl-sn-glycero-3-phosphoglycerol (n-C14:0) + H+ + Tetradecanoate (n-C14:0)  (periplasm)

121. Lysophospholipase L1 (2-acylglycerophosphoglycerol, n-C14:0) (periplasm)
   1-Acyl-sn-glycero-3-phosphoglycerol (n-C14:0) + H2O => Glycerophosphoglycerol + H+ + Tetradecanoate (n-C14:0)  (periplasm)
   Genes: WP_028102784.1

122. Glycerophosphodiester phosphodiesterase (Glycerophosphoglycerol), EC 3.1.4.46
   Glycerophosphoglycerol + H2O => Glycerol + Glycerol 3-phosphate + H+  (periplasm)
   Genes: WP_083941043.1

123. Phosphatidylglycerol phosphate phosphatase (periplasm, n-C14:1)
   H2O + Phosphatidylglycerophosphate (ditetradec-7-enoyl, n-C14:1) => Phosphatidylglycerol (ditetradec-7-enoyl, n-C14:1) + Phosphate  (periplasm)

124. Phospholipase A1 (phosphatidylglycerol, n-C14:1) (periplasm)
   H2O + Phosphatidylglycerol (ditetradec-7-enoyl, n-C14:1) => 2-Acyl-sn-glycero-3-phosphoglycerol (n-C14:1) + H+ + Tetradecenoate (n-C14:1)  (periplasm)

125. Phosphatidylglycerol phosphate phosphatase (periplasm, n-C16:0), EC 3.1.3.27
   H2O + Phosphatidylglycerophosphate (dihexadecanoyl, n-C16:0) => Phosphatidylglycerol (dihexadecanoyl, n-C16:0) + Phosphate  (periplasm)

126. Phospholipase A1 (phosphatidylglycerol, n-C16:0) (periplasm)
   H2O + Phosphatidylglycerol (dihexadecanoyl, n-C16:0) => 2-Acyl-sn-glycero-3-phosphoglycerol (n-C16:0) + H+ + Hexadecanoate (n-C16:0)  (periplasm)

127. Phosphatidylglycerol phosphate phosphatase (periplasm, n-C16:1), EC 3.1.3.27
   H2O + Phosphatidylglycerophosphate (dihexadec-9-enoyl, n-C16:1) => Phosphatidylglycerol (dihexadec-9-enoyl, n-C16:1) + Phosphate  (periplasm)

128. Phospholipase A1 (phosphatidylglycerol, n-C16:1) (periplasm)
   H2O + Phosphatidylglycerol (dihexadec-9-enoyl, n-C16:1) => 2-Acyl-sn-glycero-3-phosphoglycerol (n-C16:1) + H+ + Hexadecenoate (n-C16:1)  (periplasm)

129. Phosphatidylglycerol phosphate phosphatase (periplasm, n-C18:0), EC 3.1.3.27
   H2O + Phosphatidylglycerophosphate (dioctadecanoyl, n-C18:0) => Phosphatidylglycerol (dioctadecanoyl, n-C18:0) + Phosphate  (periplasm)

130. Phospholipase A1 (phosphatidylglycerol, n-C18:0) (periplasm)
   H2O + Phosphatidylglycerol (dioctadecanoyl, n-C18:0) => 2-Acyl-sn-glycero-3-phosphoglycerol (n-C18:0) + H+ + Octadecanoate (n-C18:0)  (periplasm)

131. Phosphatidylglycerol phosphate phosphatase (periplasm, n-C18:1), EC 3.1.3.27
   H2O + Phosphatidylglycerophosphate (dioctadec-11-enoyl, n-C18:1) => Phosphatidylglycerol (dioctadec-11-enoyl, n-C18:1) + Phosphate  (periplasm)

132. Phospholipase A1 (phosphatidylglycerol, n-C18:1) (periplasm)
   H2O + Phosphatidylglycerol (dioctadec-11-enoyl, n-C18:1) => 2-Acyl-sn-glycero-3-phosphoglycerol (n-C18:1) + H+ + Octadecenoate (n-C18:1)  (periplasm)

133. Phospholipase A1 (phosphatidate, n-C12:0) (periplasm), EC 3.1.1.32
   H2O + 1,2-didodecanoyl-sn-glycerol 3-phosphate => 2-dodecanoyl-sn-glycerol 3-phosphate + Dodecanoate (n-C12:0)  (periplasm)

134. Phospholipase A1 (phosphatidate, n-C14:0) (periplasm), EC 3.1.1.32
   H2O + 1,2-ditetradecanoyl-sn-glycerol 3-phosphate => 2-tetradecanoyl-sn-glycerol 3-phosphate + Tetradecanoate (n-C14:0)  (periplasm)

135. Phospholipase A1 (phosphatidate, n-C14:1) (periplasm), EC 3.1.1.32
   H2O + 1,2-ditetradec-7-enoyl-sn-glycerol 3-phosphate => 2-tetradec-7-enoyl-sn-glycerol 3-phosphate + Tetradecenoate (n-C14:1)  (periplasm)

136. Phospholipase A1 (phosphatidate, n-C16:0) (periplasm), EC 3.1.1.32
   H2O + 1,2-dihexadecanoyl-sn-glycerol 3-phosphate => 2-hexadecanoyl-sn-glycerol 3-phosphate + Hexadecanoate (n-C16:0)  (periplasm)

137. Phospholipase A1 (phosphatidate, n-C16:1) (periplasm)
   H2O + 1,2-dihexadec-9-enoyl-sn-glycerol 3-phosphate => 2-hexadec-9-enoyl-sn-glycerol 3-phosphate + Hexadecenoate (n-C16:1)  (periplasm)

138. Phospholipase A1 (phosphatidate, n-C18:0) (periplasm), EC 3.1.1.32
   H2O + 1,2-dioctadecanoyl-sn-glycerol 3-phosphate => 2-octadecanoyl-sn-glycerol 3-phosphate + Octadecanoate (n-C18:0)  (periplasm)

139. Phospholipase A1 (phosphatidate, n-C18:1) (periplasm)
   H2O + 1,2-dioctadec-11-enoyl-sn-glycerol 3-phosphate => 2-octadec-11-enoyl-sn-glycerol 3-phosphate + Octadecenoate (n-C18:1)  (periplasm)

140. Phospholipase A1 (phosphatidylethanolamine, n-C12:0) (periplasm)
   H2O + Phosphatidylethanolamine (didodecanoyl, n-C12:0) => 2-Acyl-sn-glycero-3-phosphoethanolamine (n-C12:0) + Dodecanoate (n-C12:0) + H+  (periplasm)

141. Phospholipase A1 (phosphatidylethanolamine, n-C14:0) (periplasm)
   H2O + Phosphatidylethanolamine (ditetradecanoyl, n-C14:0) => 2-Acyl-sn-glycero-3-phosphoethanolamine (n-C14:0) + H+ + Tetradecanoate (n-C14:0)  (periplasm)

142. Phospholipase A1 (phosphatidylethanolamine, n-C14:1) (periplasm)
   H2O + Phosphatidylethanolamine (ditetradec-7-enoyl, n-C14:1) => 2-Acyl-sn-glycero-3-phosphoethanolamine (n-C14:1) + H+ + Tetradecenoate (n-C14:1)  (periplasm)

143. Phospholipase A1 (phosphatidylethanolamine, n-C16:0) (periplasm), EC 3.1.1.32
   H2O + Phosphatidylethanolamine (dihexadecanoyl, n-C16:0) => 2-Acyl-sn-glycero-3-phosphoethanolamine (n-C16:0) + H+ + Hexadecanoate (n-C16:0)  (periplasm)

144. Phospholipase A1 (phosphatidylethanolamine, n-C16:1) (periplasm)
   H2O + Phosphatidylethanolamine (dihexadec-9enoyl, n-C16:1) => 2-Acyl-sn-glycero-3-phosphoethanolamine (n-C16:1) + H+ + Hexadecenoate (n-C16:1)  (periplasm)

145. Phospholipase A1 (phosphatidylethanolamine, n-C18:0) (periplasm), EC 3.1.1.32
   H2O + Phosphatidylethanolamine (dioctadecanoyl, n-C18:0) => 2-Acyl-sn-glycero-3-phosphoethanolamine (n-C18:0) + H+ + Octadecanoate (n-C18:0)  (periplasm)

146. Phospholipase A1 (phosphatidylethanolamine, n-C18:1) (periplasm)
   H2O + Phosphatidylethanolamine (dioctadec-11-enoyl, n-C18:1) => 2-Acyl-sn-glycero-3-phosphoethanolamine (n-C18:1) + H+ + Octadecenoate (n-C18:1)  (periplasm)

147. Phospholipase A2 (phosphatidylethanolamine, n-C14:0) (periplasm)
   H2O + Phosphatidylethanolamine (ditetradecanoyl, n-C14:0) => 1-Acyl-sn-glycero-3-phosphoethanolamine (n-C14:0) + H+ + Tetradecanoate (n-C14:0)  (periplasm)

148. Lysophospholipase L1 (2-acylglycerophosphoethanolamine, n-C14:0) (periplasm)
   1-Acyl-sn-glycero-3-phosphoethanolamine (n-C14:0) + H2O => Sn-Glycero-3-phosphoethanolamine + H+ + Tetradecanoate (n-C14:0)  (periplasm)
   Genes: WP_028102784.1

149. Glycerophosphodiester phosphodiesterase (Glycerophosphoethanolamine), EC 3.1.4.46
   Sn-Glycero-3-phosphoethanolamine + H2O => Ethanolamine + Glycerol 3-phosphate + H+  (periplasm)
   Genes: WP_083941043.1

Genes: WP_028104961.1, WP_028104992.1, WP_051294035.1, WP_028104092.1, WP_051294132.1, WP_083941283.1, WP_028104652.1, WP_028105023.1, WP_028102586.1, WP_028101832.1, WP_028101265.1, WP_083941086.1, WP_028102239.1, WP_035374552.1, WP_028104194.1, WP_028100589.1, WP_028102861.1, WP_083941043.1, WP_028102784.1, WP_035374158.1, WP_051293720.1, WP_028100816.1, WP_028104077.1, WP_028102399.1, WP_028103018.1, WP_028104336.1